Membrane Metabolism in Sulfitobacter pseudonitzschiae SMR1
Subsystem of EMBL GEMs Sulfitobacter pseudonitzschiae SMR1, a genome-scale metabolic model of Sulfitobacter pseudonitzschiae SMR1. It holds 10 reactions and 1 gene.
The model file names no subsystems; reactions are grouped by the subsystem or pathway that their identifiers have in BiGG, VMH, KEGG or MetaCyc, so a group may be only a fragment of its pathway.

1. FASm220
   3 H+ + (S)-Methylmalonyl-CoA + 2 NADPH + Arachidic acid => CO2 + CoA + H2O + 2 NADP+ + Methyl behenic acid  (cytosol)
   Genes: WP_089420739.1

2. FASm240
   3 H+ + (S)-Methylmalonyl-CoA + 2 NADPH + Methyl behenic acid => CO2 + CoA + H2O + 2 NADP+ + Dimethyl lignoceric acid  (cytosol)
   Genes: WP_089420739.1

3. FASm260
   3 H+ + (S)-Methylmalonyl-CoA + 2 NADPH + Dimethyl lignoceric acid => CO2 + CoA + H2O + 2 NADP+ + Tri-methyl hexacosanoate  (cytosol)
   Genes: WP_089420739.1

4. FASm280
   3 H+ + (S)-Methylmalonyl-CoA + 2 NADPH + Tri-methyl hexacosanoate => CO2 + CoA + H2O + 2 NADP+ + Tetra-methyl octacosanoate  (cytosol)
   Genes: WP_089420739.1

5. PDIMAS
   2 H+ + 2 Tetra-methyl octacosanoate + Phthiocerol A => 2 H2O + Phthiocerol dimycocerosate A (Mtb)  (cytosol)

6. GGLUCT2
   5 L Glutamyl L alanine => L-Alanine + 5-Oxoproline  (cytosol)

7. PREPTHS
   14 H+ + 2 Malonyl-CoA + 2 (S)-Methylmalonyl-CoA + 10 NADPH + Eicosanoyl-ACP (n-C20:0) => 2 CO2 + 4 CoA + 5 H2O + 10 NADP+ + Phthiocerol precursor bound ACP  (cytosol)

8. PREPHACPH
   H2O + Phthiocerol precursor bound ACP => Acyl carrier protein + H+ + Phthiocerol precursor  (cytosol)

9. PHTHDLS
   H+ + Phthiocerol precursor => CO2 + Phthiodolone  (cytosol)

10. PHTHS
   S-Adenosyl-L-methionine + NADPH + Phthiodolone => S-Adenosyl-L-homocysteine + NADP+ + Phthiocerol A  (cytosol)